# Coenzyme metabolism > tetrahydrofolate metabolism > tetrahydrofolate deformylase (PURU)

Organism: Populus trichocarpa
Source: MapMan bin assignment (PLAZA 5.0)

Genes assigned to this bin (2):
- LOC7461982 (formyltetrahydrofolate deformylase 1, mitochondrial)
- LOC18094609 (formyltetrahydrofolate deformylase 1, mitochondrial)

Identifier: 7.5.9
Parent bin: Coenzyme metabolism > tetrahydrofolate metabolism
